Nicotinate and nicotinamide metabolism - Rickettsia typhi B9991CWPP
KEGG pathway rtb00760
Organism: Rickettsia typhi B9991CWPP (Prokaryotes > Bacteria > Alphaproteobacteria > Rickettsia)
Genes are placed on KEGG's reference pathway by orthology. The organism may not use every step.
Class: Metabolism > Metabolism of cofactors and vitamins

Reactions:
  NAD+ => NADP+. ATP + NAD+ <=> ADP + NADP+ (R00104, EC 2.7.1.23). Catalysed by NAD+ kinase: ppnK (RTB9991CWPP_02110).
  NAD+ <=> NADP+. NADPH + NAD+ + H+ <=> NADP+ + NADH + H+ (R13176, EC 7.1.1.1). Catalysed by proton-translocating NAD(P)+ transhydrogenase subunit alpha: RTB9991CWPP_04090, RTB9991CWPP_04095; proton-translocating NAD(P)+ transhydrogenase subunit beta: RTB9991CWPP_00270.

Compounds on the reference map, across all species:
NAD+; NADP+; Pyruvate; Succinate; L-Aspartate; Glycerone phosphate; Fumarate; Nicotinamide; Propanoate; Succinate semialdehyde; Nicotinate; 4-Aminobutanoate; Nicotinamide D-ribonucleotide; Nicotine; Deamino-NAD+; 2,3-Dimethylmaleate; 6-Hydroxynicotinate; (S)-6-Hydroxynicotine; 2,5-Dihydroxypyridine; Nicotinate D-ribonucleotide; 6-Hydroxypseudooxynicotine; Maleic acid; Maleamate; Methylitaconate; 1-Methylnicotinamide; 2-Methyleneglutarate; (R)-6-Hydroxynicotine; 2,6-Dihydroxypyridine; Nicotinamide-beta-riboside; 2,3,6-Trihydroxypyridine; (2R,3S)-2,3-Dimethylmalate; Quinolinate; 6-Oxo-1,4,5,6-tetrahydronicotinate; Nicotinurate; Iminoaspartate; Nicotinate D-ribonucleoside; N1-Methyl-2-pyridone-5-carboxamide; N1-Methyl-4-pyridone-5-carboxamide; 1-Methylpyrrolinium; 2,6-Dihydroxynicotinate; 2,6-Dihydroxypseudooxynicotine; 4-Methylaminobutyrate; 2,6-Dihydroxy-N-methylmyosmine; Blue pigment; 2-Formylglutarate; (R)-Nicotine; (S)-2-(Hydroxymethyl)glutarate; N-Formylmaleamic acid; 4-Oxo-1-(3-pyridyl)-1-butanone; 3-Succinoylpyridine; 6-Hydroxy-3-succinoylpyridine; Pseudooxynicotine; 3,3'-Bipyridine-2,2',5,5',6,6'-hexol; 5-(N-Methyl-4,5-dihydro-1H-pyrrol-2-yl)pyridin-2-ol; N-Methylmyosmine

Related pathways:
  Citrate cycle (TCA cycle); Alanine, aspartate and glutamate metabolism; Tryptophan metabolism; Pyruvate metabolism
